# Coenzyme metabolism > tetrapyrrol biosynthesis > heme biosynthesis and modification > phytochromobilin synthase

Organism: Brassica rapa
Source: MapMan bin assignment (PLAZA 5.0)

Genes assigned to this bin (2):
- BraA05t22757Z
- BraA03t12785Z

Identifier: 7.12.5.3
Parent bin: Coenzyme metabolism > tetrapyrrol biosynthesis > heme biosynthesis and modification
